# Protein modification > lipidation > glycophosphatidylinositol (GPI) anchor addition > GPI pre-assembly > GPI N-acetylglucosamine transferase complex > component PIG-C

Organism: Oryza brachyantha
Source: MapMan bin assignment (PLAZA 5.0)

Genes assigned to this bin (2):
- LOC102715543 (phosphatidylinositol N-acetylglucosaminyltransferase subunit C)
- OB05G18130

Identifier: 18.3.4.1.1.2
Parent bin: Protein modification > lipidation > glycophosphatidylinositol (GPI) anchor addition > GPI pre-assembly > GPI N-acetylglucosamine transferase complex
